Pathway: Aminoacyl-tRNA biosynthesis - Gallus gallus (chicken)
KEGG pathway gga00970
Organism: Gallus gallus (chicken) (Eukaryotes > Animals > Birds > Galliformes)
Projected from a reference pathway through KEGG orthologs, so not all of it need apply to this organism.
Class: Genetic Information Processing > Translation

Reactions
  L-Asparaginyl-tRNA(Asn) => L-Aspartyl-tRNA(Asn). L-Asparaginyl-tRNA(Asn) + L-Glutamate + Orthophosphate + ADP <=> L-Aspartyl-tRNA(Asn) + L-Glutamine + ATP + H2O (R04212, EC 6.3.5.6). Catalysed by aspartyl-tRNA(Asn)/glutamyl-tRNA(Gln) amidotransferase subunit A: QRSL1 (421781); aspartyl-tRNA(Asn)/glutamyl-tRNA(Gln) amidotransferase subunit B: GATB (422480); aspartyl-tRNA(Asn)/glutamyl-tRNA(Gln) amidotransferase subunit C: GATC (416976).
  Glutaminyl-tRNA => L-Glutamyl-tRNA(Gln). Glutaminyl-tRNA + L-Glutamate + Orthophosphate + ADP <=> L-Glutamyl-tRNA(Gln) + L-Glutamine + ATP + H2O (R03905, EC 6.3.5.7). Catalysed by aspartyl-tRNA(Asn)/glutamyl-tRNA(Gln) amidotransferase subunit A: QRSL1; aspartyl-tRNA(Asn)/glutamyl-tRNA(Gln) amidotransferase subunit B: GATB; aspartyl-tRNA(Asn)/glutamyl-tRNA(Gln) amidotransferase subunit C: GATC.
  L-Proline => L-Prolyl-tRNA(Pro). ATP + L-Proline + tRNA(Pro) <=> AMP + Diphosphate + L-Prolyl-tRNA(Pro) (R03661, EC 6.1.1.15). Catalysed by bifunctional glutamyl/prolyl-tRNA synthetase: EPRS (421348).
  L-Glutamate => L-Glutamyl-tRNA(Glu). tRNA(Glu) + L-Glutamate + ATP <=> L-Glutamyl-tRNA(Glu) + Diphosphate + AMP (R05578, EC 6.1.1.17). Catalysed by glutamyl-tRNA synthetase: EARS2 (427672); bifunctional glutamyl/prolyl-tRNA synthetase: EPRS.

Other genes on the map
  EZZ34_mgt08 (39116930): tRNA-Ala [K14218]
  EZZ34_mgt16 (39116915): tRNA-Arg [K14219]
  EZZ34_mgt09 (39116931): tRNA-Asn [K14220]
  EZZ34_mgt13 (39116935): tRNA-Asp [K14221]
  EZZ34_mgt10 (39116932): tRNA-Cys [K14222]
  EZZ34_mgt05 (39116927): tRNA-Gln [K14223]
  EZZ34_mgt22 (39116920): tRNA-Glu [K14224]
  EZZ34_mgt15 (39116914): tRNA-Gly [K14225]
  EZZ34_mgt17 (39116917): tRNA-His [K14226]
  EZZ34_mgt04 (39116908): tRNA-Ile [K14227]
  EZZ34_mgt14 (39116911): tRNA-Lys [K14229]
  EZZ34_mgt06 (39116928): tRNA-Met [K14230]
  EZZ34_mgt01 (39116921): tRNA-Phe [K14231]
  EZZ34_mgt21 (39116943): tRNA-Pro [K14232]
  EZZ34_mgt07 (39116909): tRNA-Trp [K14235]
  EZZ34_mgt11 (39116933): tRNA-Tyr [K14236]
